A KEGG organism pathway
Organism: Agromyces badenianii (Prokaryotes > Bacteria > Actinomycetota > Agromyces)
Projected from a reference pathway through KEGG orthologs, so not all of it need apply to this organism.

Genes:
DCE93_03000: epoxide hydrolase [K21159]
DCE93_07365: epoxide hydrolase [K21159]
DCE93_09485: epoxide hydrolase [K21159]
DCE93_12455: epoxide hydrolase [K21159]

Compounds on the reference map, across all species:
L-Tyrosine; Malonyl-CoA; Chorismate; D-Mannose 1-phosphate; 6-Methylsalicylate; C-1027 Chromophore; Aromatized C-1027 chromophore; dTDP-4-dimethylamino-4,6-dideoxy-5-C-methyl-D-allose; 3,4-Dihydro-7-methoxy-2-methylene-3-oxo-2H-1,4-benzoxazine-5-carbonyl-CoA; (S)-3-Chloro-4,5-dihydroxy-beta-phenylalanyl-[pcp]; 3,4-Dihydro-7-methoxy-2-methylene-3-oxo-2H-1,4-benzoxazine-5-carboxylic acid; Calicheamicin gamma(1)I; Neocarzinostatin chromophore; 2-Amino-2-deoxyisochorismate; 3-(1-Carboxyvinyloxy)anthranilate; (S)-3-Chloro-beta-tyrosyl-[pcp]; 2-Hydroxy-7-methoxy-5-methyl-1-naphthoate; 2-Hydroxy-7-methoxy-5-methyl-1-naphthoyl-CoA; 2-Hydroxy-5-methyl-1-naphthoate; 2,7-Dihydroxy-5-methyl-1-naphthoate; Maduropeptin chromophore; Kedarcidin chromophore; 3,4-Dihydro-2-methylene-3-oxo-2H-1,4-benzoxazine-5-carboxylate; 3,4-Dihydro-7-hydroxy-2-methylene-3-oxo-2H-1,4-benzoxazine-5-carboxylate; (S)-beta-Tyrosine; (S)-beta-Tyrosyl-[pcp]; 3-(4-Hydroxyphenyl)-3-oxopropanoyl-[pcp]; 6-Methylsalicylyl-CoA; 3,6-Dimethylsalicylyl-CoA; NDP-D-mannose; NDP-4-oxo-6-deoxy-D-mannose; NDP-2,6-dideoxy-D-glycero-hex-2-enos-4-ulose; NDP-2-amino-4-oxo-2,6-dideoxy-D-galactose; NDP-2-amino-2,6-dideoxy-D-galactose; NDP-2-methylamino-2,6-dideoxy-D-galactose; 3,6,8-Trihydroxy-2-naphthoate; 3,6,7,8-Tetrahydroxy-2-naphthoate; 3-Hydroxy-6,7,8-trimethoxy-2-naphthoate; 3-Hydroxy-7,8-dimethoxy-6-isopropoxy-2-naphthoate; 3-Hydroxy-7,8-dimethoxy-6-isopropoxy-2-naphthoyl-CoA; Azatyrosine; (R)-2-Aza-beta-tyrosine; (R)-2-Aza-beta-tyrosyl-[pcp]; (R)-2-Aza-3-chloro-beta-tyrosyl-[pcp]; Calicheamicinone; Calicheamicin T0; 4-Deoxy-4-thio-alpha-D-digitoxosyl-calicheamicin T0; Calicheamicin PsAg; Calicheamicin alpha1(I); Calicheamicin alpha3(I); Orsellinate-[acp]; 2-Methoxyorsellinate-[acp]; 5-Iodo-2-methoxyorsellinate-[acp]; 3-Hydroxy-5-iodo-2-methoxyorsellinate-[acp]; 5-Iodo-2,3-dimethoxyorsellinate-[acp]; dTDP-4-hydroxyamino-4,6-dideoxy-alpha-D-glucose; dTDP-4-deoxy-4-thio-alpha-D-digitoxose; dTDP-3-O-methyl-beta-L-rhamnose; dTDP-4-ethylamino-3-O-methyl-2,4-dideoxy-L-threo-pentopyranose; 3-Hydroxyhexadeca-4,6,8,10,12,14-hexaenoyl-[acp]; 1,3,5,7,9,11,13-Pentadecaheptaene; 3-(2-Chloro-3-hydroxy-4-methoxyphenyl)-3-hydroxypropanoyl-[pcp]; dTDP-madurosamine

Name of this pathway: Biosynthesis of enediyne antibiotics - Agromyces badenianii
KEGG pathway agm01059
Class: Metabolism > Metabolism of terpenoids and polyketides

Enediyne natural products are potent antitumor antibiotics produced by a variety of Actinomycetes. Enediyne has a unique structure consisting of three building blocks: aromatic, sugar and enediyne core. The enediyne core contains two acetylenic groups conjugated to a double bond in a 9- or 10-membered ring, and it is synthesized by an iterative type I polyketide synthase and other tailoring proteins. The 10-membered enediyne such as calicheamicin also contains an allylic trisulfide group, which acts as a trigger for diradical formation. This diagram shows the biosynthesis of C-1027, maduropeptin, neocarzinostatin, kedarcidin and calicheamicin. Some aromatic moieties are synthesized via iterative type I polyketide synthases, and others are derived from chorismate and aromatic amino acids such as tyrosine and azatyrosine. Finally, the aromatic and sugar building blocks are attached to the enediyne core by acyltransferases, condensation enzymes and glucosyltransferases.

Related pathways:
Phenylalanine, tyrosine and tryptophan biosynthesis; Polyketide sugar unit biosynthesis; Pyruvate metabolism
